L-arabinan degradation in Elsinoe ampelina

Class: Glycan metabolism. Proteins placed by automatic annotation (unreviewed entries).

Other members. Genes: BDZ85DRAFT_207564 (A0A6A6FYY3), BDZ85DRAFT_219070 (A0A6A6G9E0), BDZ85DRAFT_231529 (A0A6A6GJP5), BDZ85DRAFT_315157 (A0A6A6GQ27), BDZ85DRAFT_287273 (A0A6A6GR29)
